A KEGG organism pathway
Organism: Diaphorobacter nitroreducens (Prokaryotes > Bacteria > Betaproteobacteria > Diaphorobacter)
The steps and any description are KEGG's general ones. This genome's genes are matched to them by orthology.

## Reaction sequence 1
1) Pyruvate + Thiamin diphosphate => 2-(alpha-Hydroxyethyl)thiamine diphosphate. Pyruvate + Thiamin diphosphate <=> 2-(alpha-Hydroxyethyl)thiamine diphosphate + CO2 (R00014, EC 1.2.4.1). Catalysed by pyruvate dehydrogenase E1 component: BA022_02735, BA022_05805.
2) 2-(alpha-Hydroxyethyl)thiamine diphosphate + Enzyme N6-(lipoyl)lysine <=> [Dihydrolipoyllysine-residue acetyltransferase] S-acetyldihydrolipoyllysine + Thiamin diphosphate (R03270, EC 1.2.4.1). Catalysed by pyruvate dehydrogenase E1 component: BA022_02735, BA022_05805.
3) [Dihydrolipoyllysine-residue acetyltransferase] S-acetyldihydrolipoyllysine => Acetyl-CoA + Enzyme N6-(dihydrolipoyl)lysine. Acetyl-CoA + Enzyme N6-(dihydrolipoyl)lysine <=> CoA + [Dihydrolipoyllysine-residue acetyltransferase] S-acetyldihydrolipoyllysine (R02569, EC 2.3.1.12). Catalysed by pyruvate dehydrogenase E2 component (dihydrolipoyllysine-residue acetyltransferase): BA022_05800.
Alternative to steps 1-3: Pyruvate => Acetyl-CoA. Pyruvate + CoA + NAD+ <=> Acetyl-CoA + CO2 + NADH + H+ (R00209, EC 1.2.1.104). Catalysed by pyruvate dehydrogenase E1 component: BA022_02735, BA022_05805; dihydrolipoyl dehydrogenase: BA022_04045, BA022_05795, BA022_05955; pyruvate dehydrogenase E2 component (dihydrolipoyllysine-residue acetyltransferase): BA022_05800.
4) Enzyme N6-(dihydrolipoyl)lysine <=> Enzyme N6-(lipoyl)lysine. Enzyme N6-(dihydrolipoyl)lysine + NAD+ <=> Enzyme N6-(lipoyl)lysine + NADH + H+ (R07618, EC 1.8.1.4). Catalysed by dihydrolipoyl dehydrogenase: BA022_04045, BA022_05795, BA022_05955.

## Reaction sequence 2
1) Octanoyl-[acp] => [Lipoyl-carrier protein E2]-N6-octanoyl-L-lysine. Octanoyl-[acp] + Lipoyl-carrier protein E2 <=> [Lipoyl-carrier protein E2]-N6-octanoyl-L-lysine + Acyl-carrier protein (R12427, EC 2.3.1.181). Catalysed by lipoyl(octanoyl) transferase: BA022_13435.
2) [Lipoyl-carrier protein E2]-N6-octanoyl-L-lysine => Enzyme N6-(dihydrolipoyl)lysine. [Lipoyl-carrier protein E2]-N6-octanoyl-L-lysine + [Fe-S] cluster scaffold protein carrying a [4Fe-4S]2+ cluster + 2 S-Adenosyl-L-methionine + 2 Reduced [2Fe-2S] ferredoxin + 8 H+ <=> Enzyme N6-(dihydrolipoyl)lysine + [Fe-S] cluster scaffold protein + 2 Hydrogen sulfide + 4 Fe2+ + 2 L-Methionine + 2 5'-Deoxyadenosine + 2 Oxidized [2Fe-2S] ferredoxin (R12423, EC 2.8.1.8). Catalysed by lipoyl synthase: BA022_13440.
3) From the substrate of step 1: Octanoyl-[acp] => [Glycine cleavage system H]-N6-octanoyl-L-lysine. Octanoyl-[acp] + Glycine cleavage system H <=> [Glycine cleavage system H]-N6-octanoyl-L-lysine + Acyl-carrier protein (R12428, EC 2.3.1.181). Catalysed by lipoyl(octanoyl) transferase: BA022_13435.
4) [Glycine cleavage system H]-N6-octanoyl-L-lysine => Dihydrolipoylprotein. [Glycine cleavage system H]-N6-octanoyl-L-lysine + [Fe-S] cluster scaffold protein carrying a [4Fe-4S]2+ cluster + 2 S-Adenosyl-L-methionine + 2 Reduced [2Fe-2S] ferredoxin + 8 H+ <=> Dihydrolipoylprotein + [Fe-S] cluster scaffold protein + 2 Hydrogen sulfide + 4 Fe2+ + 2 L-Methionine + 2 5'-Deoxyadenosine + 2 Oxidized [2Fe-2S] ferredoxin (R12424, EC 2.8.1.8). Catalysed by lipoyl synthase: BA022_13440.

## Reaction sequence 3
1) Glycine + Lipoylprotein <=> [Protein]-S8-aminomethyldihydrolipoyllysine + CO2 (R03425, EC 1.4.4.2). Catalysed by glycine cleavage system P protein (glycine dehydrogenase): BA022_05400.
2) [Protein]-S8-aminomethyldihydrolipoyllysine + Tetrahydrofolate <=> Dihydrolipoylprotein + 5,10-Methylenetetrahydrofolate + Ammonia (R04125, EC 2.1.2.10). Catalysed by glycine cleavage system T protein (aminomethyltransferase): gcvT (BA022_05390).
3) Dihydrolipoylprotein <=> Lipoylprotein. Dihydrolipoylprotein + NAD+ <=> Lipoylprotein + NADH + H+ (R03815, EC 1.8.1.4). Catalysed by dihydrolipoyl dehydrogenase: BA022_04045, BA022_05795, BA022_05955.
4) From the substrate of step 2: Glycine + Tetrahydrofolate => Ammonia + 5,10-Methylenetetrahydrofolate. Glycine + Tetrahydrofolate + NAD+ <=> 5,10-Methylenetetrahydrofolate + Ammonia + CO2 + NADH + H+ (R01221, EC 1.4.1.27). Catalysed by glycine cleavage system P protein (glycine dehydrogenase): BA022_05400; dihydrolipoyl dehydrogenase: BA022_04045, BA022_05795, BA022_05955; glycine cleavage system T protein (aminomethyltransferase): gcvT; glycine cleavage system H protein: BA022_05395.

## Further reactions
2-Oxoglutarate + Thiamin diphosphate => 3-Carboxy-1-hydroxypropyl-ThPP. 2-Oxoglutarate + Thiamin diphosphate <=> 3-Carboxy-1-hydroxypropyl-ThPP + CO2 (R00621, EC 1.2.4.2). Catalysed by 2-oxoglutarate dehydrogenase E1 component: BA022_04035.
3-Carboxy-1-hydroxypropyl-ThPP + Enzyme N6-(lipoyl)lysine <=> [Dihydrolipoyllysine-residue succinyltransferase] S-succinyldihydrolipoyllysine + Thiamin diphosphate (R03316, EC 1.2.4.2). Catalysed by 2-oxoglutarate dehydrogenase E1 component: BA022_04035.
[Dihydrolipoyllysine-residue succinyltransferase] S-glutaryldihydrolipoyllysine => Enzyme N6-(dihydrolipoyl)lysine + Glutaryl-CoA. Glutaryl-CoA + Enzyme N6-(dihydrolipoyl)lysine <=> CoA + [Dihydrolipoyllysine-residue succinyltransferase] S-glutaryldihydrolipoyllysine (R02571, EC 2.3.1.61). Catalysed by 2-oxoglutarate dehydrogenase E2 component (dihydrolipoamide succinyltransferase): BA022_04040.
[Dihydrolipoyllysine-residue succinyltransferase] S-succinyldihydrolipoyllysine => Succinyl-CoA + Enzyme N6-(dihydrolipoyl)lysine. Succinyl-CoA + Enzyme N6-(dihydrolipoyl)lysine <=> CoA + [Dihydrolipoyllysine-residue succinyltransferase] S-succinyldihydrolipoyllysine (R02570, EC 2.3.1.61). Catalysed by 2-oxoglutarate dehydrogenase E2 component (dihydrolipoamide succinyltransferase): BA022_04040.
(R)-Lipoate => Lipoyl-AMP. ATP + (R)-Lipoate <=> Diphosphate + Lipoyl-AMP (R07770, EC 6.3.1.20). Catalysed by lipoate---protein ligase: BA022_13595.
Octanoic acid => [Lipoyl-carrier protein E2]-N6-octanoyl-L-lysine. ATP + Octanoic acid + Lipoyl-carrier protein E2 <=> [Lipoyl-carrier protein E2]-N6-octanoyl-L-lysine + AMP + Diphosphate (R12429, EC 6.3.1.20). Catalysed by lipoate---protein ligase: BA022_13595.
(R)-Lipoate => Lipoylprotein. ATP + (R)-Lipoate + Glycine cleavage system H <=> Lipoylprotein + AMP + Diphosphate (R12433, EC 6.3.1.20). Catalysed by lipoate---protein ligase: BA022_13595.
Dihydrolipoate => Dihydrolipoyl-AMP. ATP + Dihydrolipoate <=> Dihydrolipoyl-AMP + Diphosphate (R12434). Catalysed by lipoate---protein ligase: BA022_13595.
(R)-Lipoate => Enzyme N6-(lipoyl)lysine. ATP + (R)-Lipoate + Lipoyl-carrier protein E2 <=> Enzyme N6-(lipoyl)lysine + AMP + Diphosphate (R12449, EC 6.3.1.20). Catalysed by lipoate---protein ligase: BA022_13595.

The pathway described above: Lipoic acid metabolism - Diaphorobacter nitroreducens
KEGG pathway dpy00785
Class: Metabolism > Metabolism of cofactors and vitamins

## Modules complete in this genome
Glycine cleavage system (M00621)
Pyruvate oxidation, pyruvate => acetyl-CoA (M00307)
Lipoic acid biosynthesis, plants and bacteria, octanoyl-ACP => dihydrolipoyl-E2/H (M00881)
